Methane metabolism - Brevibacterium casei
KEGG pathway bcau00680
Organism: Brevibacterium casei (Prokaryotes > Bacteria > Actinomycetota > Brevibacterium)
Genes are placed on KEGG's reference pathway by orthology. The organism may not use every step.
Only part of this genome's gene assignments is listed here.
Class: Metabolism > Energy metabolism

Reactions
- Glycine => L-Serine. 5,10-Methylenetetrahydrofolate + Glycine + H2O <=> Tetrahydrofolate + L-Serine (R00945, EC 2.1.2.1). Catalysed by glycine hydroxymethyltransferase: I6G59_02195, I6G59_04350, I6G59_09090.
- 2-Phospho-D-glycerate <=> Phosphoenolpyruvate. 2-Phospho-D-glycerate <=> Phosphoenolpyruvate + H2O (R00658, EC 4.2.1.11). Catalysed by enolase 1/2/3: eno (I6G59_09375).
- Acetate <=> Acetyl-CoA. ATP + Acetate + CoA <=> AMP + Diphosphate + Acetyl-CoA (R00235, EC 6.2.1.1). Catalysed by acetyl-CoA synthetase: I6G59_03765, acs (I6G59_07715).
- D-Fructose 1,6-bisphosphate => D-Fructose 6-phosphate. D-Fructose 1,6-bisphosphate + H2O <=> D-Fructose 6-phosphate + Orthophosphate (R00762, EC 3.1.3.11). Catalysed by fructose-1,6-bisphosphatase II: glpX (I6G59_10385).
- D-Fructose 6-phosphate => D-Fructose 1,6-bisphosphate. ATP + D-Fructose 6-phosphate <=> ADP + D-Fructose 1,6-bisphosphate (R00756, EC 2.7.1.11). Catalysed by ATP-dependent phosphofructokinase / diphosphate-dependent phosphofructokinase: I6G59_08805.
- O-Phospho-L-serine => L-Serine. O-Phospho-L-serine + H2O <=> L-Serine + Orthophosphate (R00582, EC 3.1.3.3). Catalysed by phosphoserine phosphatase: serB (I6G59_13040).
- L-Serine => 5,10-Methylenetetrahydromethanopterin. L-Serine + 5,6,7,8-Tetrahydromethanopterin <=> 5,10-Methylenetetrahydromethanopterin + Glycine + H2O (R09099, EC 2.1.2.1). Catalysed by glycine hydroxymethyltransferase: I6G59_02195, I6G59_04350, I6G59_09090.
- 2-Phospho-D-glycerate <=> 3-Phospho-D-glycerate (R01518, EC 5.4.2.11). Catalysed by 2,3-bisphosphoglycerate-dependent phosphoglycerate mutase: I6G59_07975.
- Formate => CO2. Formate + NAD+ <=> H+ + CO2 + NADH (R00519, EC 1.17.1.9). Catalysed by formate dehydrogenase major subunit: I6G59_03580, I6G59_03585; formate dehydrogenase iron-sulfur subunit: I6G59_03575.
- Formaldehyde => Formate. Formaldehyde + NAD+ + H2O <=> Formate + NADH + H+ (R00604, EC 1.2.1.46). Catalysed by glutathione-independent formaldehyde dehydrogenase: fdhA (I6G59_04760).
- S-(Hydroxymethyl)glutathione => S-Formylglutathione. S-(Hydroxymethyl)glutathione + NAD+ <=> S-Formylglutathione + NADH + H+ (R06983, EC 1.1.1.284). Catalysed by S-(hydroxymethyl)glutathione dehydrogenase / alcohol dehydrogenase: I6G59_05235.
